L-cysteine biosynthesis in Megasphaera elsdenii DSM 20460

Class: Amino-acid biosynthesis. Proteins placed by automatic annotation (unreviewed entries).

Sub-pathway: L-cysteine from L-serine
Step 1 of 2: serine O-acetyltransferase (EC 2.3.1.30). Genes: MELS_0644 (G0VN38)
  L-serine + acetyl-CoA = O-acetyl-L-serine + CoA [RHEA:24560]
Step 2 of 2: cysteine synthase (EC 2.5.1.47). Genes: MELS_0643 (G0VN37), MELS_1718 (G0VRP7)
  O-acetyl-L-serine + hydrogen sulfide = L-cysteine + acetate [RHEA:14829]
